A KEGG organism pathway
Organism: Occallatibacter riparius (Prokaryotes > Bacteria > Acidobacteriota > Occallatibacter)
The steps and any description are KEGG's general ones. This genome's genes are matched to them by orthology.
Only part of this genome's gene assignments is listed here.

Reactions:
Palmitoyl-CoA => Hexadecanoic acid. Palmitoyl-CoA + H2O <=> CoA + Hexadecanoic acid (R01274, EC 3.1.2.2, 3.1.2.-). Catalysed by acyl-CoA thioesterase I: MOP44_19650.

This pathway is Biosynthesis of unsaturated fatty acids - Occallatibacter riparius.
KEGG pathway orp01040
Class: Metabolism > Lipid metabolism
